1-deoxy-D-xylulose 5-phosphate biosynthesis in Methylorubrum extorquens AM1

Class: Metabolic intermediate biosynthesis. Proteins placed by automatic annotation (unreviewed entries).

Sub-pathway: 1-deoxy-D-xylulose 5-phosphate from D-glyceraldehyde 3-phosphate and pyruvate
Step 1 of 1: 1-deoxy-D-xylulose-5-phosphate synthase (EC 2.2.1.7). Genes: dxs (MexAM1_META1p4706, C5AR61), dxs (MexAM1_META1p1813, C5B1M1)
  D-glyceraldehyde 3-phosphate + pyruvate + H(+) = 1-deoxy-D-xylulose 5-phosphate + CO2 [RHEA:12605]
